Organism: Corythaeola cristata. Proteins placed by automatic annotation (unreviewed entries).

Sub-pathway: glutaryl-CoA from L-lysine
Step 1 of 6: saccharopine dehydrogenase (NAD(+), L-glutamate-forming) (EC 1.5.1.9); saccharopine dehydrogenase (NADP(+), L-lysine-forming) (EC 1.5.1.8). Genes: Aass (CORCRI_R01294, A0A851LHA3)
  L-saccharopine + NAD(+) + H2O = (S)-2-amino-6-oxohexanoate + L-glutamate + NADH + H(+) [RHEA:24520]
  L-saccharopine + NADP(+) + H2O = L-lysine + 2-oxoglutarate + NADPH + H(+) [RHEA:19373]

Not placed at a step:
Other members. Genes: Dlst (CORCRI_R04380, A0A851LFB6)

Pathway: L-lysine degradation via saccharopine pathway (amino-acid degradation) in Corythaeola cristata.
